EMBL GEMs Streptomyces davawensis JCM 4913: Transport, Outer Membrane
Organism: Streptomyces davawensis JCM 4913
20 reactions and 2 genes.
The model file names no subsystems; reactions are grouped by the subsystem or pathway that their identifiers have in BiGG, VMH, KEGG or MetaCyc, so a group may be only a fragment of its pathway.

reaction | equation | compartment | EC | gene rule | PMID
2DHGLCNtex: Ketogluconate transport via diffusion  extracellular to periplasm | 2-Dehydro-D-gluconate [extracellular space] <-> 2-Dehydro-D-gluconate [periplasm] | several | - | - | -
4HBALDtex: 4-hydroxybenzaldehyde transport via diffusion (extracellular to periplasm) | 4-Hydroxybenzaldehyde [extracellular space] <-> 4-Hydroxybenzaldehyde [periplasm] | several | - | WP_015658137.1 | -
4HBZtex: 4-Hydroxybenzoate transport (extracellular) | 4-Hydroxybenzoate [extracellular space] <-> 4-Hydroxybenzoate [periplasm] | several | - | WP_015658137.1 | -
ADNtex: Adenosine transport via diffusion (extracellular to periplasm) | Adenosine [extracellular space] <-> Adenosine [periplasm] | several | - | - | -
ASO4tex: Arsenate transporter (extracellular to periplasm) | Arsenate [extracellular space] <-> Arsenate [periplasm] | several | - | WP_015658137.1 | -
BZALCtex: Benzyl alcohol transport via diffusion (extraorganism to periplasm) | Benzyl alcohol [periplasm] <-> Benzyl alcohol [extracellular space] | several | - | WP_015658137.1 | -
DADNtex: Deoxyadenosine transport via diffusion (extracellular to periplasm) | Deoxyadenosine [extracellular space] <-> Deoxyadenosine [periplasm] | several | - | - | -
DCYTtex: Deoxycytidine transport via diffusion (extracellular to periplasm) | Deoxycytidine [extracellular space] <-> Deoxycytidine [periplasm] | several | - | - | -
DDCAtexi: Fatty acid (dodecanoate) transport via facilitated irreversible diffusion (extracellular to periplasm) | Dodecanoate (n-C12:0) [extracellular space] -> Dodecanoate (n-C12:0) [periplasm] | several | - | - | -
GUAtex: Guanine transport via diffusion (extracellular to periplasm) | Guanine [extracellular space] <-> Guanine [periplasm] | several | - | WP_015658137.1 | -
HPAtex: 4-hydroxyphenylacetate transport via diffusion (extracellular to periplasm) | 4-Hydroxyphenylacetate [extracellular space] <-> 4-Hydroxyphenylacetate [periplasm] | several | - | WP_015660135.1 | -
IBTtex: Isobutyrate transport via diffusion (extracellular to periplasm) | Isobutyrate [extracellular space] <-> Isobutyrate [periplasm] | several | - | WP_015658137.1 | -
LCYSTtex: L-cysteate transport via ABC system  (extracellular to periplasm) | L-Cysteate [extracellular space] <-> L-Cysteate [periplasm] | several | - | WP_015658137.1 | -
OCDCEAtexi: Octadecenoate (n-C18:1) transport via facilitated irreversible diffusion (extracellular to periplasm) | Octadecenoate (n-C18:1) [extracellular space] -> Octadecenoate (n-C18:1) [periplasm] | several | - | - | -
OXFOtex: Oxalate:Formate antiporter (extracellular to periplasm) | Oxalate [extracellular space] <-> Oxalate [periplasm] | several | - | WP_015658137.1 | -
PHEMEtiex: Protoheme transport irreversible out via diffusion (periplasm to extracellular) | Protoheme [periplasm] -> Protoheme [extracellular space] | several | - | - | -
TOLtex: Toluene  outer membrane porin transport | Toluene [extracellular space] <-> Toluene [periplasm] | several | - | WP_015658137.1 | -
TTDCAtexi: Tetradecanoate transport via facilitated irreversible diffusion (extracellular to periplasm) | Tetradecanoate (n-C14:0) [extracellular space] -> Tetradecanoate (n-C14:0) [periplasm] | several | - | - | -
URItex: Uridine transport via diffusion (extracellular to periplasm) | Uridine [extracellular space] <-> Uridine [periplasm] | several | - | - | -
VANLTtex: Vanillate transport via diffusion  extracellular to periplasm | Vanillate [extracellular space] <-> Vanillate [periplasm] | several | - | - | -